ecHumanGEM (ecModels, model): Exchange/demand reactions (part 3 of 3)
Organism: Homo sapiens
3296 reactions.

reaction | equation | compartment | EC | gene rule | PMID
Boundary reactions, extracellular, enters the system: C14:0-Ethanolamide, Tetradecanoyl Ethanolamide; threonate; N6,N6,N6-trimethyl-L-lysine; Tridecanoyl Thanolamide (C13:0); tetradecenoylcarnitine(5); thromboxane B2; urocanate; 10-HETE; 1-Vaccenoyl-Cholesterol, Cholesterol-Ester (18:1, Delta 11); 1-Linoleoyl-Cholesterol, Cholesterol-Ester (18:2, Delta 9, 12); 1-Gamma-Linolenoyl-Cholesterol, Cholesterol-Ester (18:3, Delta 6, 9, 12); Cholesteryl Arachidonate, Cholesterol-Ester (20:4, Delta 5,8,11,14); 1-Timnodnoyl-Cholesterol, Cholesterol-Ester (20:5, Delta 5,8,11,14,17); Cholesteryl Docosahexanoate, Cholesterol-Ester (22:6, Delta 4,7,10,13,16,19); Acetyl Isoleucine (Chemspider Id: 9964364); N-Acetylleucine; Acetylhomoserine; Phenylacetylglycine; 3-(3-Hydroxy-Phenyl)Propionate; 3-methoxytyramine; 5-aminolevulinate; D-Arabitol; N-acetyl-L-glutamate; allantoin; cis-gondoic acid; (8Z,11Z,14Z)-Eicosatrienoic Acid; lauric acid; Glycerol 2-Phosphate; glycolate; L-cysteate; OAA; phenylacetate; Phenyllactate; 3-phosphoserine; (9E)-tetradecenoic acid; 3-Hydroxycinnamic Acid; 3-Hydroxyphenylpropionic Acid (3-Hppa); hippurate; benzoate; P-Cresol; P-Cresol Sulfate; Indoxyl Sulfate; normetanephrine; 16alpha-hydroxyestrone; retinal; maltotetraose; L-Prolinylglycine; dihydrobiopterin; tetrahydrobiopterin; Alanyl-Arginyl-Cysteine; Alanyl-Arginyl-Glycine; Alanyl-Asparaginyl-Leucine; Alanyl-Glycyl-Lysine; Alanyl-Histidyl-Alanine; Alanyl-Lysine-Threonine; Arginyl-Alanyl-Alanine; Arginyl-Alanine-Phenylalanine; Arginyl-Alanyl-Threonine; Arginyl-Arginine; Arginyl-Arginyl-Lysine; Arginyl-Arginyl-Metheonine; Arginyl-Cystinyl-Glycine; Arginyl-Cystinyl-Serine; Arginyl-Glutamyl-Glutamate; Arginyl-Glutamyl-Proline; Arginyl-Glycyl-Glycine; Arginyl-Histidyl-Threonine; Arginyl-Leucyl-Phenylalanine; Arginyl-Lysyl-Aspartate; Arginyl-Phenylalanine-Arginine; Arginyl-Prolyl-Methionine; Arginyl-Prolyl-Threonine; Arginyl-Seryl-Serine; Argtyrval; Arginyl-Valyl-Cysteine; Arginyl-Valyl-Tryptophan; Asparaginyl-Asparaginyl-Arginine; Asparaginyl-Cysteinyl-Cysteine; Asparaginyl-Methionyl-Proline; Asparaginyl-Phenylalanyl-Aspartate; Asparaginyl-Phenylalanyl-Cysteine; Asparaginyl-Tyrosyl-Glycine; Asparaginyl-Tyrosyl-Phenylalanine; Asparaginyl-Tyrosyl-Threonine; Asparaginyl-Alanyl-Arginine; Aspartyl-Asparaginyl-Glutamate; Aspartyl-Glutamate; Aspartyl-Glutamyl-Proline; Aspartyl-Glutamyl-Tryptophan; Aspartyl-Histidyl-Cysteine; Aspartyl-Histidyl-Proline; Aspartyl-Lysyl-Glutamate; Aspartyl-Lysyl-Histidine; Aspartyl-Methionyl-Aspartate; Aspartyl-Prolyl-Lysine; Aspartyl-Valyl-Asparagine; Cystyl-Asparaginyl-Methionine; Cystyl-Aspartyl-Phenylalanine; Cystyl-Cysteine; Cystyl-Glutaminyl-Methionine; Cystyl-Glutamyl-Histidine; Cystyl-Glutamyl-Tryptophan; Cystyl-Leucyl-Threonine; Cystyl-Seryl-Methionine; Cystyl-Tyrosyl-Asparagine; Glutaminyl-Asparaginyl-Glutamine; Glutaminyl-Histidyl-Histidine; Glutaminyl-Histidyl-Lysine; Glutaminyl-Lysyl-Lysine; Glutaminyl-Lysyl-Tryptophan; Glutaminyl-Prolyl-Glutamate; Glutaminyl-Tryptophanyl-Glutamate; Glutaminyl-Tyrosyl-Leucine; Glutaminyl-Arginyl-Leucine; Glutaminyl-Asparaginyl-Leucine; Glutamyl-Glutamate; Glutamyl-Isoleucyl-Lysine; Glutamyl-Leucine; Glutamyl-Methionine; Glutamyl-Methioninyl-Histidine; Glutamyl-Threonine; Glutamyl-Threonyl-Lysine; Glutamyl-Tryptophanyl-Alanine; Glycyl-Histidyl-Asparagine; Glycyl-Histidyl-Lysine; Glycyl-Lysyl-Cysteine; Glycyl-Lysyl-Phenylalanine; Glycyl-Tyrosyl-Lysine; Glycyl-Valyl-Histidine; Histidyl-Arginyl-Cysteine; Histidyl-Arginyl-Serine; Histidyl-Aspartate; Histidyl-Cystyl-Cysteine; Histidyl-Glutaminyl-Alanine; Histidyl-Glutamate; Histidyl-Glutamyl-Glutamine; Histidyl-Lysyl-Lysine; Histidyl-Histidyl-Lysine; Histidyl-Lysyl-Alanine; Histidyl-Lysyl-Glutamate; Histidyl-Lysyl-Isoleucine; Histidyl-Lysyl-Threonine; Histidyl-Lysyl-Valine; Histidyl-Methionine; Histidyl-Methionyl-Glutamine; Histidyl-Phenylalanyl-Arginine; Histidyl-Prolyl-Lysine; Histidyl-Tryptophanyl-Histidine; Isoleucyl-Arginyl-Isoleucine; Isoleucyl-Asparaginyl-Histidine.
Boundary reactions, extracellular, enters the system: Isolecyl-Aspartate; Isolecyl-Glutaminyl-Glutamate; Isolecyl-Glycyl-Arginine; Isolecyl-Prolyl-Lysine; Isolecyl-Seryl-Arginine; Isolecyl-Tryptophanyl-Tyrosine; Leucyl-Alanyl-Arginine; Leucyl-Asparaginyl-Aspartate; Leucyl-Aspartyl-Lysine; Leucyl-Leucyl-Tryptophan; Leucyl-Proline; Leucyl-Prolyl-Arginine; Leucyl-Seryl-Tryptophan; Leucyl-Tryptophan; Leucyl-Tryptophanyl-Arginine; Leucyl-Tyrosyl-Tyrosine; Leucyl-Valine; Lysyl-Arginyl-Leucine; Lysyl-Cysteinyl-Histidine; Lysyl-Glutaminyl-Phenylalanine; Lysyl-Glutamyl-Glutamate; Lysyl-Lysyl-Lysine; Lysyl-Phenylalanyl-Isoleucine; Lysyl-Tryptophanyl-Arginine; Lysyl-Tyrosyl-Isoleucine; Lysyl-Valyl-Phenylalanine; Lysyl-Valyl-Tryptophan; Methionyl-Arginyl-Leucine; Methionyl-Asparaginyl-Tyrosine; Methionyl-Glutaminyl-Tyrosine; Methionyl-Glycyl-Arginine; Methionyl-Histidyl-Lysine; Methionyl-Methionyl-Isoleucine; Methionyl-Phenylalanyl-Arginine; Methionyl-Tryptophanyl-Phenylalanine; Phenylalanyl-Asparaginyl-Methionine; Phenylalanyl-Aspartate; Phenylalanyl-Glutaminyl-Phenylalanine; Phenylalanyl-Leucine; Phenylalanyl-Leucyl-Aspartate; Phenylalanyl-Leucyl-Histidine; Phenylalanyl-Lysyl-Alanine; Phenylalanyl-Lysyl-Proline; Phenylalanyl-Phenylalanine; Phenylalanyl-Phenylalaninyl-Asparagine; Phenylalanyl-Phenylalaninyl-Threonine; Phenylalanyl-Prolyl-Arginine; Phenylalanyl-Seryl-Tryptophan; Phenylalanyl-Threonyl-Lysine; Phenylalanyl-Tryptophanyl-Leucine; Phenylalanyl-Tyrosine; Phenylalanyl-Tyrosinyl-Glutamine; Phenylalanyl-Tyrosinyl-Lysine; Prolyl-Arginyl-Aspartate; Prolyl-Arginyl-Cysteine; Prolyl-Asparaginyl-Cysteine; Prolyl-Cysteine; Prolyl-Glutaminyl-Proline; Prolyl-Glutamatsyl-Lysine; Prolyl-Histidine; Prolyl-Histidyl-Tyrosine; Prolyl-Leucyl-Arginine; Prolyl-Lysyl-Proline; Prolyl-Phenylalanine; Prolyl-Prolyl-Arginine; Prolyl-Prolyl-Proline; Prolyl-Tryptophanyl-Lysine; Prolyl-Tryptophanyl-Threonine; Prolyl-Valyl-Glutamine; Seryl-Arginyl-Alanine; Seryl-Arginyl-Tryptophan; Seryl-Cysteinyl-Arginine; Seryl-Glycyl-Glutamate; Seryl-Lysyl-Histidine; Seryl-Phenylalanyl-Lysine; Seryl-Tryptophanyl-Histidine; Threonyl-Arginyl-Tyrosine; Threonyl-Asparaginyl-Tyrosine; Threonyl-Glutaminyl-Glutamate; Threonyl-Glutaminyl-Tyrosine; Threonyl-Histidinyl-Histidine; Threonyl-Isoleucyl-Arginine; Threonyl-Methionyl-Arginine; Threonyl-Phenylalanyl-Arginine; Threonyl-Seryl-Arginine; Threonyl-Threonyl-Arginine; Threonyl-Tyrosyl-Methionine; Tryptophanyl-Alanyl-Proline; Tryptophanyl-Arginyl-Alanine; Tryptophanyl-Aspartyl-Aspartate; Tryptophanyl-Glutaminyl-Glutamine; Tryptophanyl-Glutamyl-Glycine; Tryptophanyl-Glutamyl-Leucine; Tryptophanyl-Glutamyl-Proline; Tryptophanyl-Glutamyl-Tyrosine; Tryptophanyl-Glycyl-Leucine; Tryptophanyl-Glycyl-Phenylalanine; Tryptophanyl-Glycyl-Valine; Tryptophanyl-Histidyl-Methionine; Tryptophanyl-Isoleucyl-Lysine; Tryptophanyl-Isoleucyl-Tryptophan; Tryptophanyl-Leucyl-Valine; Tryptophanyl-Lysine; Tryptophanyl-Methionyl-Arginine; Tryptophanyl-Methionyl-Valine; Tryptophanyl-Phenylalanine; Tryptophanyl-Prolyl-Glycine; Tryptophanyl-Prolyl-Leucine; Tryptophanyl-Prolyl-Valine; Tryptophanyl-Seryl-Tyrosine; Tryptophanyl-Threonyl-Glutamate; Tryptophanyl-Threonyl-Isoleucine; Tryptophanyl-Threonyl-Tyrosine; Tryptophanyl-Tyrosyl-Glutamine; Tryptophanyl-Tyrosyl-Tyrosine; Tryptophanyl-Valyl-Aspartate; Tyrosyl-Alanine; Tyrosyl-Alaninyl-Phenylalanine; Tyrosyl-Arginyl-Glutamate; Tyrosyl-Arginyl-Serine; Tyrosyl-Aspartyl-Arginine; Tyrosyl-Cysteinyl-Glycine; Tyrosyl-Cysteinyl-Threonine; Tyrosyl-Glutamate; Tyrosyl-Leucyl-Arginine; Tyrosyl-Phenylalanyl-Tyrosine; Tyrosyl-Threonine; Tyrosyl-Tryptophanyl-Phenylalanine; Tyrosyl-Tyrosine; Tyrosyl-Valyl-Methionine; Valyl-Arginyl-Glycine; Valyl-Histidyl-Asparagine; Valyl-Leucyl-Phenylalanine; Valyl-Lysyl-Tyrosine; Valyl-Phenylalanyl-Arginine; Valyl-Prolyl-Tryptophan; Valyl-Seryl-Arginine; Valyl-Tryptophanyl-Phenylalanine; Valyl-Tryptophanyl-Valine; Valyl-Valine; Tryptophanyl-Glycyl-Aspartate; SM pool; Hexanoate (N-C6:0); L-Homocystine; core 4; F1alpha; D-Galactosamine; glcnac-alpha-1,4-core 1; Menaquinone-10; Menaquinone-11.
Boundary reactions, extracellular, enters the system: Menaquinone-7; Menaquinone-9; de-Fuc form of PA6 (wo peptide linkage); lipoamide; N-acetylgalactosamine; N-acetylneuraminate; creatine-phosphate; cis-aconitate; azelaic acid; phosphatidate-LD-TAG pool; O-methylhippurate; glycogenin G4G4; 3alpha,7alpha-dihydroxy-5beta-cholestanate; 3alpha,7alpha,12alpha-trihydroxy-5beta-cholestanate; 5beta-cholestane-3alpha,7alpha,26-triol; 7alpha-hydroxycholest-4-en-3-one; 7alpha,12alpha-dihydroxycholest-4-en-3-one; 7-Ketolithocholate; 2-oxobutyrate; Glutarate; D-gluconic acid; fumarate; Glycylleucine; Glycyl-Phenylalanine; Glycylproline; malate; PPi; indoleacetate; NH4+; galactitol; D-glucarate; glucuronate; maltohexaose; putrescine; spermidine; xanthine; 4-hydroxybenzoate; 3,4-dihydroxyphenylacetate; Menaquinone-8; Indole; Methanethiol; phenylpyruvate; tyramine; 2-hydroxyphenylacetate; lanosterol; vanillylmandelate; glyoxalate; 2-methylbutyrylglycine; 3-methylcrotonoylglycine; isovalerylglycine; N-Acetyl-Tyrosine; Succinylacetone; Vanil-Lactate; N-Acetylvanilalanine; 2-Hydroxy-3-Methyl-Valerate; 2-Hydroxy-Isovalerate; 2-Methyl-3-Hydroxy-Butyrate; 2-Methyl-3-Hydroxy-Valerate; 3-Hydroxy-3-Methyl-Glutarate; 3-Methyl-Glutaconate; 3-Methyl-Glutarate; Propionyl-Glycine; Mevalonate-Lactone; Tiglyl Glycine; 3-Hydroxy-Glutarate; Glutaconate; 3-Hydroxyisovaleric Acid; 3-Hydroxy-Adipate; 3-Hydroxy-Sebacic Acid; 3-Hydoxy-Suberic Acid; 5-Hydroxyhexanoic Acid; 7-Hydroxy-Octanoate; Ethylmalonic Acid; Hexanoyl-Glycine; Methyl-Succinate; Suberyl-Glycine; 4-Hydroxy-Butyrate; 2-Hydroxy-Isocaproate; 2-Hydroxy-Glutarate; 7Z,10Z-Hexadecadienoic Acid; (Z,Z,Z)-7,10,13-Hexadecatrienoic Acid; Trans-Delta-2-Heptadecanoic Acid; Trans,Cis,Cis-2,11,14-Eicosatrienoic Acid; 5,8,11,14,17-Eicosapentenoic Acid; isobutyrylglycine; N-acetyl-L-cysteine; 4-coumarate; succinate semialdehyde; 15(R)-HEPE; ecgonine-methyl ester; 12-hydroxy-arachidonate; 18-hydroxy-arachidonate; squalene; 5-guanidino-2-oxopentanoate; 4-androstene-3,17-dione; dehydroepiandrosterone; 16alpha-hydroxydehydroepiandrosterone; 5alpha-androstane-3,17-dione; 5alpha-androstane-3alpha,17beta-diol; estrone; 2-hydroxyestrone; 2-hydroxyestradiol-17beta; 2-methoxyestrone; 2-methoxyestradiol-17beta; 21-hydroxyallopregnanolone; 11-deoxycortisol; 11-deoxycorticosterone; pregnenolone; allopregnanolone; 17alpha-hydroxyprogesterone; 17alpha-hydroxypregnenolone; 5alpha-pregnane-3,20-dione; cholesterol-ester-palm; pregnenolone sulfate; 17alpha-hydroxypregnenolone sulfate; 24-hydroxycholesterol; 26-hydroxycholesterol; 25-hydroxycholesterol; desmosterol; cholesterol-sulfate; 3-iodo-L-tyrosine; 3,5-diiodo-L-tyrosine; 13-cis-retinoate; 9-cis-retinoate; 2,5-dihydroxybenzoate; 3,4-dihydroxymandelate; formyl-N-acetyl-5-methoxykynurenamine; peroxynitrite; (18R)-HEPE; 5(S)-HEPE; 5,15-DiHETE; 15-deoxy-prostaglandin J2; 11-dehydro-thromboxane B2; 4-hydroxy-2-nonenal; homocysteine-thiolactone; gamma-glutamyl-cysteine; N8-acetylspermidine; 5-methoxytryptophol; melatonin; 6-hydroxymelatonin; tryptamine; picolinic acid; N-methylsalsolinol; salsolinol; uroporphyrin I; N-methylhistamine; porphobilinogen; 1,3-diaminopropane; methylamine; propane-1,2-diol.
Boundary reactions, extracellular, enters the system: S-adenosylmethioninamine; L-xylulose; D-xylulose; malonic-dialdehyde; sphingosine; hexadecenoylcarnitine(9); imidazole-4-acetate; 5-hydroxytryptophol; 5,10-methylene-THF; protoporphyrin; aminoacetone; quinonoid dihydrobiopterin; sphinganine; selenomethionine; N1-acetylspermidine; calcitriol; pristanic acid; 12,13-hydroxyoctadec-9(z)-enoate; 9,10-hydroxyoctadec-12(Z)-enoate; fructose-1,6-bisphosphate; cocaine; 5-amino-2-oxopentanoic acid; Very Low Density Lipoprotein; Intermediate Density Lipoprotein; Low Density Lipoprotein; High Density Lipoprotein; apoB100; apoC1; apoC2; apoC3; apoE; Dopamine 4-O-Sulphate; Dopamine-4-O-Glucuronide; Dopamine-3-O-Glucuronide; 4-S-Glutathionyl-5,6-Dihydroxyindoline; 5-S-Cysteinyldopamine; 5-S-glutathionyl-dopamine; 6,7-dihydroxy-1,2,3,4-tetrahydroisoquinoline; 1,2-dehydrosalsolinol; GD3; glucosylceramide pool; GM3; CMP-N-acetylneuraminate; GD2; GD1a; 3,4-Dihydroxyphenylethanol; 12-Dehydrocholic acid; 12-Oxodeoxycholic acid; 12oxo-3alpha,7alpha-Dihydroxy-5beta-cholan-24-oic acid; 3-Dehydrochenodeoxychollyc acid; 7oxo-3alpha-hydroxy-5beta-cholan-24-oic acid; 3-Dehydrocholic acid; 3oxo-7alpha,12alpha-Dihydroxy-5beta-cholan-24-oic acid; 3-dehydro-Deoxycholate; 3-dehydro-Lithocholate; 7-Dehydrochenodeoxycholic acid; 7oxo-3alpha-hydroxy-5beta-cholan-24-oic acid; 7-Dehydrocholic acid; 7-Oxodeoxycholic acid; 7oxo-3alpha,12alpha-Dihydroxy-5beta-cholan-24-oic acid; Cholic acid-24glucuronide, CA-24G; Cholic acid 3-sulfate; Chenodeoxycholic acid-24glucuronide, CDCA-24G; Chenodeoxycholic acid-3glucuronide, CDCA-3G; Coprostanol; Deoxycholic acid-24glucuronide, CDA-24G; Deoxycholic acid-3glucuronide, CDA-3G; Deoxycholic acid 3-sulfate; Glycocholic acid 3-sulfate; Glycochenodeoxycholic acid 3-sulfate; Glycodeoxycholic acid 3-sulfate; Glycoursodeoxycholic acid 3-sulfate; Hyocholic acid-24glucuronide, HCA-24G; Hyocholic acid-6glucuronide, HCA-6G; Hyodeoxycholic acid-24glucuronide, HDCA-24G; Hyodeoxycholic acid-6glucuronide, HDCA-6G; Hyocholic acid; gamma-Muricholate; Isochenodeoxycholic acid; 3beta,7alpha-Dihydroxy-5beta-cholanic acid; Isochenodeoxycholic acid; 3beta,7alpha,12alpha-Trihydroxy-5beta-cholanic acid; Lithocholic acid-24glucuronide, CDCA-24G; Lithocholic acid-3glucuronide, CDCA-3G; Lithocholic acid 3-sulfate; Taurocholic acid 3-sulfate; Taurochenodeoxycholic acid 3-sulfate; Taurodeoxycholic acid 3-sulfate; Taurohyocholic acid; N-(3alpha,6alpha,7alpha-Trihydroxy-5beta-cholan-24-oyl)taurine; Tauroursodeoxycholic acid 3-sulfate; Ursocholic acid; 3alpha,7beta,12alpha-Trihydroxy-5beta-cholan-24-oic acid; 3alpha,7beta,12alpha-Trihydroxy-5beta-cholanic acid; 7beta-Hydroxyisocholic acid; 7-Epicholic acid; Ursodeoxycholic acid 3-sulfate; 12-HT or M-VI, 12-hydroxy tacrolimus; 13,31-O-Didesmethyl-tacrolimus; 13-O-desmethyl tacrolimus, 13-DMT or M-I; 1,4-Dihydroxy-midazolam; 13,15-O-didesmethyl tacrolimus; 15,31-O-Didesmethyl-tacrolimus; 15-DMT or M-III, 15-O-desmethyl tacrolimus; 1-hydroxy S-ibuprofen; 1-hydroxy S-ibuprofen-glucuronide; 1'-OH-midazolam-glucuronide; 1'-OH-midazolam; 2-hydroxy-atorvastatin-acid / ortho-hydroxy-atorvastatin acid; 2-hydroxy-atorvastatin-acyl-glucuronide; 2-hydroxy-atorvastatin-lactone / ortho-hydroxy-atorvastatin lactone; 2-hydroxy-atorvastatin-lactone-glucuronide; 2-hydroxy-R-ibuprofen; 2-hydroxy-S-ibuprofen; 2-hydroxy S-ibuprofen-glucuronide; 31-DMT or M-II, 31-O-desmethyl tacrolimus; 3'-alpha,5'beta-dihydroxy-pravastatin / 3'-alpha5'beta6'beta-trihydroxy pravastatin; 3',5'-dihydrodiol-simvastatin-lactone form; 3-hydroxy R-ibuprofen; 3-hydroxy S-ibuprofen; 3-hydroxy S-ibuprofen-glucuronide; 3''-hydroxy-lovastatin acid form; 3'-S-hydroxy-pravastatin; 3'-S-hydroxy-pravastatin-tetranor; 3'-hydroxy-simvastatin-acid form; 3-alpha-iso-pravastatin; 3-hydroxy-acetaminophen; 4-beta-OH-gliclazide; 4-hydroxy-atorvastatin-acid / para-hydroxy-atorvastatin acid; 4-hydroxy-atorvastatin-lactone / para-hydroxy-atorvastatin lactone; 4-OH-midazolam-glucuronide; 4-OH-midazolam; 3-keto-5,6,-dihydroxy-pravastatin; 5,6-epoxy-3-alpha-iso-pravastatin; 5-hydroxy-fluvastatin; 5-hydroxy-fluvastatin-glucuronide; 6-alpha-OH-gliclazide; 6-beta-OH-gliclazide; 6-beta-OH-gliclazide-glucuronide; 6'-beta-carboxy-simvastatin-acid form; 6-epipravastatin; 6'-beta-hydroxy-lovastatin lactone form; 6'-beta-hydroxy-methyl-simvastatin-acid form; 6'-beta-hydroxy simvastatin acid; 6'-exomethylene-lovastatin-acid form; 6'-exomethylene-lovastatin lactone form; 6-hydroxy-fluvastatin; 6-hydroxy-fluvastatin-glucuronide; 7-alpha-OH-gliclazide; 7-beta-OH-gliclazide; 7-beta-OH-gliclazide-glucuronide; 7-hydroxy-3-alpha-iso-pravastatin; acetaminophen/paracetamol; Acetaminophen glucuronide; acetaminophen-glutathione-conjugate; allopurinol; AM19 (cyclosporine); AM1A4N (cyclosporine); AM1Ac (cyclosporine); AM1A (cyclosporine); AM1AL (cyclosporine); AM1c4N9 (cyclosporine); AM1c9 (cyclosporine); AM1c (cyclosporine); AM1c-glucuronide (cyclosporine).
Boundary reactions, extracellular, enters the system: AM1 (cyclosporine); AM4N9 (cyclosporine); AM4N (cyclosporine); AM9 (cyclosporine); atorvastatin-acid; atorvastatin-lactone; R-carboxy ibuprofen; S-carboxy ibuprofen; S-carboxy ibuprofen glucuronide; carboxy-gliclazide; cerivastatin; cerivastatin-M1; cerivastatin-M23; cerivastatin-M24; cyclosporine; cyclosporine-sulphate; cysteine-conjugate-acetaminophen; deoxy-fluvastatin-dinor; N-desisopropyl-fluvastatin; dehydro-gliclazide; desacyl dehydro-pravastatin; 31-O-Desmethyl,19-Hydroxy,37, 39-Epoxy-tacrolimus; fluvastatin; des-isopropyl-dihydro-fluvastatin-tetranor; des-isopropyl-dihydro-fluvastatin-tetranor-glucuronide; glucuronide-conjugate of 3-methoxy-acetaminophen; Gliclazide; glucuronide-thiomethyl-acetaminophen conjugate; ibuprofen-R; ibuprofen-S; ibuprofen acyl glucuronide; 3'-hydroxy-iso-delta-4',5'-hydroxy acid form of lovastatin; Losartan-E3174/ losartan-M6; Losartan; Losartan-N1-glucuronide; Losartan-M1; Losartan-M2; Losartan-M4 (glucuronide derivative); Losartan-M5; Losartan-N2-glucuronide / Losartan-M7; lovastatin lactone form; Midazolam; Midazolam-glucuronide; acetaminophen-mercapturate-conjugate/N-acetyl-cysteine-acetaminophen; Methyl-hydroxy-gliclazide; N-desmethyl-rosuvastatin; acid metabolite of nifedipine; lactone form of nifedipine; Nitropyridine metabolite of nifedipine; hydroxy metabolite of nifedipine; oxypurinol; oxypurinol-1-riboside; oxypurinol-7-riboside; des-isoproylpropionic-acid-fluvastatin; pitavastatin; pitavastatin-lactone; pitavastatin-M3; pravastatin; pravastatin glucuronide; rosuvastatin; rosuvastatin-5S-lactone; sulphate-conjugate-3-methoxy-acetaminophen; simvastatin lactone form; simvastatin dihydroxy acid form; sulphate-conjugate of thiomethyl-acetaminophen; sulphate-conjugate-acetaminophen; Tacrolimus; taurine conjugate of S-ibuprofen; threo-isomer of fluvastain; trans-lactone-fluvastatin; Torasemide; Torasemide-M1; Torasemide-M3; Torasemide-M5; triol metabolite of pravastatin; thiomethyl-sulphoxide-acetaminophen-glucuronide; thiomethyl-sulphoxide-acetaminophen-sulphate; 1-alpha,25-dihydroxyvitamin D2; 2-arachidonoylglycerol; TAG-chylomicron pool; 1,2-diacylglycerol-chylomicron pool; fatty acid-chylomicron pool; 1-acylglycerol-chylomicron pool; 1,2-diacylglycerol-VLDL pool; fatty acid-VLDL pool; 1-acylglycerol-VLDL pool; fatty acid-uptake pool; (10Z)-heptadecenoic acid; (11Z,14Z)-eicosadienoic acid; (11Z,14Z,17Z)-eicosatrienoic acid; (13Z)-eicosenoic acid; (13Z)-octadecenoic acid; (13Z,16Z)-docosadienoic acid; (7Z)-octadecenoic acid; (7Z)-tetradecenoic acid; 10,13,16,19-docosatetraenoic acid; 10,13,16-docosatriynoic acid; 12,15,18,21-tetracosatetraenoic acid; 13,16,19-docosatrienoic acid; 7-palmitoleic acid; 8,11-eicosadienoic acid; 9-eicosenoic acid; 9-heptadecylenic acid; cis-cetoleic acid; henicosanoic acid; mead acid; nonadecylic acid; physeteric acid; tricosanoic acid; tridecylic acid; ximenic acid; activation-ppara; bile-PC pool; carbonate; retinyl palmitate; Li+; guanidine; metformin; quinidine; Mg2+; Cu2+; cimetidine; biomass; 20-hydroxy-arachidonate; chenodiol; LacCer pool; Chylomicron Lipoprotein; steroids; xenobiotics; arachidonate derivatives; 1,2-diacylglycerol-LD-PC pool; N-formyl-L-glutamate; alpha-muricholic acid; beta-muricholic acid; dehydrocholic acid; tauro-alpha-muricholic acid; omega-muricholic acid; taurohyocholic acid; glycohyocholic acid; glycohyodeoxycholic acid; glycodehydrocholic acid; hyocholic acid; tauro-omega-muricholic acid; tauro-beta-muricholic acid; murideoxycholic acid; taurodehydrocholic acid; tauro-hyodeoxycholic acid.